Organism: Rahnella aquatilis CIP 78.65 = ATCC 33071. Proteins placed by automatic annotation (unreviewed entries).

Member: D-alanine--D-alanine ligase (EC 6.3.2.4). Genes: ddl (Rahaq2_3824, H2IR28), ddl (Rahaq2_3089, H2IVR1)
  2 D-alanine + ATP = D-alanyl-D-alanine + ADP + phosphate + H(+) [RHEA:11224]
Member: UDP-N-acetylmuramate dehydrogenase (EC 1.3.1.98). Genes: murB (Rahaq2_4258, H2IVW0)
  UDP-N-acetyl-alpha-D-muramate + NADP(+) = UDP-N-acetyl-3-O-(1-carboxyvinyl)-alpha-D-glucosamine + NADPH + H(+) [RHEA:12248]
Member: glutamate racemase (EC 5.1.1.3). Genes: murI (Rahaq2_4405, H2IXF4)
  L-glutamate = D-glutamate [RHEA:12813]
Member: UDP-N-acetylmuramoyl-L-alanine--D-glutamate ligase (EC 6.3.2.9). Genes: murD (Rahaq2_3828, H2IR32)
  UDP-N-acetyl-alpha-D-muramoyl-L-alanine + D-glutamate + ATP = UDP-N-acetyl-alpha-D-muramoyl-L-alanyl-D-glutamate + ADP + phosphate + H(+) [RHEA:16429]
Member: UDP-N-acetylglucosamine 1-carboxyvinyltransferase (EC 2.5.1.7). Genes: murA (Rahaq2_4068, H2ITJ8)
  phosphoenolpyruvate + UDP-N-acetyl-alpha-D-glucosamine = UDP-N-acetyl-3-O-(1-carboxyvinyl)-alpha-D-glucosamine + phosphate [RHEA:18681]
Member: UDP-N-acetylmuramate--L-alanine ligase (EC 6.3.2.8). Genes: murC (Rahaq2_3825, H2IR29)
  UDP-N-acetyl-alpha-D-muramate + L-alanine + ATP = UDP-N-acetyl-alpha-D-muramoyl-L-alanine + ADP + phosphate + H(+) [RHEA:23372]
Member: UDP-N-acetylmuramoyl-L-alanyl-D-glutamate--2,6-diaminopimelate ligase (EC 6.3.2.13). Genes: murE (Rahaq2_3831, H2IR35)
  UDP-N-acetyl-alpha-D-muramoyl-L-alanyl-D-glutamate + meso-2,6-diaminopimelate + ATP = UDP-N-acetyl-alpha-D-muramoyl-L-alanyl-gamma-D-glutamyl-meso-2,6-diaminopimelate + ADP + phosphate + H(+) [RHEA:23676]
Member: peptidoglycan glycosyltransferase (EC 2.4.99.28). Genes: Rahaq2_3746 (H2IQ93), Rahaq2_0268 (H2IQF5), Rahaq2_0282 (H2IQG8), ftsW (Rahaq2_3827, H2IR31), mtgA (Rahaq2_4055, H2ITI6), mrdB (Rahaq2_3245, H2IXB7)
  [GlcNAc-(1->4)-Mur2Ac(oyl-L-Ala-gamma-D-Glu-L-Lys-D-Ala-D-Ala)](n)-di-trans,octa-cis-undecaprenyl diphosphate + beta-D-GlcNAc-(1->4)-Mur2Ac(oyl-L-Ala-gamma-D-Glu-L-Lys-D-Ala-D-Ala)-di-trans,octa-cis-undecaprenyl diphosphate = [GlcNAc-(1->4)-Mur2Ac(oyl-L-Ala-gamma-D-Glu-L-Lys-D-Ala-D-Ala)](n+1)-di-trans,octa-cis-undecaprenyl diphosphate + di-trans,octa-cis-undecaprenyl diphosphate + H(+) [RHEA:23708]
Member: UDP-N-acetylmuramoyl-tripeptide--D-alanyl-D-alanine ligase (EC 6.3.2.10). Genes: murF (Rahaq2_3830, H2IR34)
  D-alanyl-D-alanine + UDP-N-acetyl-alpha-D-muramoyl-L-alanyl-gamma-D-glutamyl-meso-2,6-diaminopimelate + ATP = UDP-N-acetyl-alpha-D-muramoyl-L-alanyl-gamma-D-glutamyl-meso-2,6-diaminopimeloyl-D-alanyl-D-alanine + ADP + phosphate + H(+) [RHEA:28374]
Member: phospho-N-acetylmuramoyl-pentapeptide-transferase (EC 2.7.8.13). Genes: mraY (Rahaq2_3829, H2IR33)
  UDP-N-acetyl-alpha-D-muramoyl-L-alanyl-gamma-D-glutamyl-meso-2,6-diaminopimeloyl-D-alanyl-D-alanine + di-trans,octa-cis-undecaprenyl phosphate = di-trans,octa-cis-undecaprenyl diphospho-N-acetyl-alpha-D-muramoyl-L-alanyl-D-glutamyl-meso-2,6-diaminopimeloyl-D-alanyl-D-alanine + UMP [RHEA:28386]
Member: undecaprenyldiphospho-muramoylpentapeptide beta-N-acetylglucosaminyltransferase (EC 2.4.1.227). Genes: murG (Rahaq2_3826, H2IR30)
  di-trans,octa-cis-undecaprenyl diphospho-N-acetyl-alpha-D-muramoyl-L-alanyl-D-glutamyl-meso-2,6-diaminopimeloyl-D-alanyl-D-alanine + UDP-N-acetyl-alpha-D-glucosamine = di-trans,octa-cis-undecaprenyl diphospho-[N-acetyl-alpha-D-glucosaminyl-(1->4)]-N-acetyl-alpha-D-muramoyl-L-alanyl-D-glutamyl-meso-2,6-diaminopimeloyl-D-alanyl-D-alanine + UDP + H(+) [RHEA:31227]
Other members. Genes: ftsI (Rahaq2_1378, H2IPU0), Rahaq2_2579 (H2IQ45), ftsI (Rahaq2_3832, H2IR36), Rahaq2_1581 (H2IS79), Rahaq2_2824 (H2IT71), murJ (Rahaq2_1781, H2ITZ4), mrdA (Rahaq2_3244, H2IXB6), Rahaq2_3247 (H2IXB9), Rahaq2_2112 (H2IXU8), Rahaq2_1028 (H2IYI5), mrdA (Rahaq2_1086, H2IZ63), Rahaq2_2348 (H2J020)

Pathway: peptidoglycan biosynthesis (cell wall biogenesis) in Rahnella aquatilis CIP 78.65 = ATCC 33071.
